A KEGG organism pathway
Organism: Candidatus Steffania adelgidicola (Prokaryotes > Bacteria > other Gammaproteobacteria > Steffania)
Projected from a reference pathway through KEGG orthologs, so not all of it need apply to this organism.
Only part of this genome's gene assignments is listed here.

## Reaction sequence 1
1) Pyruvate + Thiamin diphosphate => 2-(alpha-Hydroxyethyl)thiamine diphosphate. Pyruvate + Thiamin diphosphate <=> 2-(alpha-Hydroxyethyl)thiamine diphosphate + CO2 (R00014, EC 1.2.4.1). Catalysed by pyruvate dehydrogenase E1 component: aceE (GFK82_00715).
2) 2-(alpha-Hydroxyethyl)thiamine diphosphate + Enzyme N6-(lipoyl)lysine <=> [Dihydrolipoyllysine-residue acetyltransferase] S-acetyldihydrolipoyllysine + Thiamin diphosphate (R03270, EC 1.2.4.1). Catalysed by pyruvate dehydrogenase E1 component: aceE.
3) [Dihydrolipoyllysine-residue acetyltransferase] S-acetyldihydrolipoyllysine <=> Acetyl-CoA + Enzyme N6-(dihydrolipoyl)lysine. Acetyl-CoA + Enzyme N6-(dihydrolipoyl)lysine <=> CoA + [Dihydrolipoyllysine-residue acetyltransferase] S-acetyldihydrolipoyllysine (R02569, EC 2.3.1.12). Catalysed by pyruvate dehydrogenase E2 component (dihydrolipoyllysine-residue acetyltransferase): aceF (GFK82_00716).
  Alternative to steps 1-3: Pyruvate => Acetyl-CoA. Pyruvate + CoA + NAD+ <=> Acetyl-CoA + CO2 + NADH + H+ (R00209, EC 1.2.1.104). Catalysed by pyruvate dehydrogenase E1 component: aceE; dihydrolipoyl dehydrogenase: lpdA (GFK82_00717); pyruvate dehydrogenase E2 component (dihydrolipoyllysine-residue acetyltransferase): aceF.
4) Enzyme N6-(dihydrolipoyl)lysine <=> Enzyme N6-(lipoyl)lysine. Enzyme N6-(dihydrolipoyl)lysine + NAD+ <=> Enzyme N6-(lipoyl)lysine + NADH + H+ (R07618, EC 1.8.1.4). Catalysed by dihydrolipoyl dehydrogenase: lpdA.

## Further reactions
  Phosphoenolpyruvate => Pyruvate. ATP + Pyruvate <=> ADP + Phosphoenolpyruvate (R00200, EC 2.7.1.40). Catalysed by pyruvate kinase: pykA (GFK82_00419).
  Acetyl-CoA => Malonyl-CoA. ATP + Acetyl-CoA + HCO3- <=> ADP + Orthophosphate + Malonyl-CoA (R00742, EC 6.4.1.2). Catalysed by acetyl-CoA carboxylase, biotin carboxylase subunit: accC (GFK82_00387); acetyl-CoA carboxylase carboxyl transferase subunit alpha: accA (GFK82_00697); acetyl-CoA carboxylase carboxyl transferase subunit beta: accD (GFK82_00195); acetyl-CoA carboxylase biotin carboxyl carrier protein: accB (GFK82_00386).
  Acetyl-CoA => alpha-Isopropylmalate. alpha-Isopropylmalate + CoA <=> Acetyl-CoA + 3-Methyl-2-oxobutanoic acid + H2O (R01213, EC 2.3.3.13). Catalysed by 2-isopropylmalate synthase: leuA (GFK82_00756).
  Oxaloacetate <=> Phosphoenolpyruvate. ATP + Oxaloacetate <=> ADP + Phosphoenolpyruvate + CO2 (R00341, EC 4.1.1.49). Catalysed by phosphoenolpyruvate carboxykinase (ATP): pckA (GFK82_00369).
  Phosphoenolpyruvate => Pyruvate. Nucleoside triphosphate + Pyruvate <=> NDP + Phosphoenolpyruvate (R02320, EC 2.7.1.40). Catalysed by pyruvate kinase: pykA.
  (S)-Malate <=> Fumarate. (S)-Malate <=> Fumarate + H2O (R01082, EC 4.2.1.2). Catalysed by fumarate hydratase, class II: fumC (GFK82_00672).
  (S)-Malate <=> Oxaloacetate. (S)-Malate + FAD <=> Oxaloacetate + FADH2 (R01257, EC 1.1.5.4). Catalysed by malate dehydrogenase (quinone): mqo (GFK82_00452).
  (R)-S-Lactoylglutathione => (R)-Lactate. (R)-S-Lactoylglutathione + H2O <=> Glutathione + (R)-Lactate (R01736, EC 3.1.2.6). Catalysed by hydroxyacylglutathione hydrolase: gloC (GFK82_00519), gloB (GFK82_00811).

The pathway described above: Pyruvate metabolism - Candidatus Steffania adelgidicola
KEGG pathway sade00620
Class: Metabolism > Carbohydrate metabolism

## Modules complete in this genome
  Pyruvate oxidation, pyruvate => acetyl-CoA (M00307)
